D-gluconate degradation in Amorphotheca resinae ATCC 22711

Class: Carbohydrate acid metabolism. Proteins placed by automatic annotation (unreviewed entries).

Member: gluconokinase (EC 2.7.1.12). Genes: M430DRAFT_18413 (A0A2T3B3M5)
  D-gluconate + ATP = 6-phospho-D-gluconate + ADP + H(+) [RHEA:19433]
